Oxidative phosphorylation in Maritalea myrionectae

Class: Energy metabolism. Proteins placed by automatic annotation (unreviewed entries).

Member: cytochrome-c oxidase (EC 7.1.1.9). Genes: MXMO3_00363 (A0A2R4MA86), MXMO3_02776 (A0A2R4MGW1), MXMO3_03595 (A0A2R4MJF9)
  4 Fe(II)-[cytochrome c] + O2 + 8 H(+)(in) = 4 Fe(III)-[cytochrome c] + 2 H2O + 4 H(+)(out) [RHEA:11436]
Other members. Genes: MXMO3_00366 (A0A2R4MAA9), MXMO3_03592 (A0A2R4MJE8)
